Organism: Sphingobium vermicomposti. Proteins placed by automatic annotation (unreviewed entries).

Sub-pathway: glycine from L-serine
Step 1 of 1: glycine hydroxymethyltransferase (EC 2.1.2.1). Genes: glyA (FHS54_001479, A0A846M4R3)
  (6R)-5,10-methylene-5,6,7,8-tetrahydrofolate + glycine + H2O = (6S)-5,6,7,8-tetrahydrofolate + L-serine [RHEA:15481]

Pathway: glycine biosynthesis (amino-acid biosynthesis) in Sphingobium vermicomposti.
